Organism: Bradyrhizobium canariense. Proteins placed by automatic annotation (unreviewed entries).

Sub-pathway: acetoacetate and fumarate from L-phenylalanine
Step 4 of 6: homogentisate 1,2-dioxygenase (EC 1.13.11.5). Genes: hmgA (SAMN05444158_4877, A0A1H1YLB1)
  homogentisate + O2 = 4-maleylacetoacetate + H(+) [RHEA:15449]

Not placed at a step:
Other members. Genes: SAMN05444158_4876 (A0A1H1YL61)

Pathway: L-phenylalanine degradation (amino-acid degradation) in Bradyrhizobium canariense.
